MapMan bin: Protein homeostasis > proteolysis > serine-type peptidase activities > chloroplast Clp-type protease complex > plant-specific stabilizing component ClpT
Species: Aegilops tauschii
Database: MapMan bin assignment (PLAZA 5.0)
Identifier: 19.4.2.9.3
Parent bin: Protein homeostasis > proteolysis > serine-type peptidase activities > chloroplast Clp-type protease complex

Genes assigned to this bin (1):
- AET4Gv20567100
